Citrate cycle (TCA cycle) - Anoxybacillus dikiliensis
KEGG pathway anox00020
Organism: Anoxybacillus dikiliensis (Prokaryotes > Bacteria > Bacilli > Anoxybacillus)
Derived from the reference map by orthology, which does not show that the pathway is active here.
Only part of this genome's gene assignments is listed here.
Class: Metabolism > Carbohydrate metabolism

## Citrate cycle, first carbon oxidation, oxaloacetate => 2-oxoglutarate (module M00010, complete in this genome)
1) Oxaloacetate + Acetyl-CoA <=> Citrate. Citrate + CoA <=> Acetyl-CoA + H2O + Oxaloacetate (R00351, EC 2.3.3.5). Catalysed by 2-methylcitrate synthase: citZ (ACPF7I_11425).
2) Citrate <=> Isocitrate. Reaction R01325 then R01900 or R01324.
3) Isocitrate => 2-Oxoglutarate. Isocitrate + NADP+ <=> Oxalosuccinate + NADPH + H+ (R01899, EC 1.1.1.42). Catalysed by isocitrate dehydrogenase: icd (ACPF7I_11420). Then: Oxalosuccinate <=> 2-Oxoglutarate + CO2 (R00268, EC 1.1.1.42). Catalysed by isocitrate dehydrogenase: icd. Alternatively: Isocitrate + NADP+ <=> 2-Oxoglutarate + CO2 + NADPH + H+ (R00267, EC 1.1.1.42). Catalysed by isocitrate dehydrogenase: icd.

## Further reactions
  Enzyme N6-(dihydrolipoyl)lysine <=> Enzyme N6-(lipoyl)lysine. Enzyme N6-(dihydrolipoyl)lysine + NAD+ <=> Enzyme N6-(lipoyl)lysine + NADH + H+ (R07618, EC 1.8.1.4). Catalysed by dihydrolipoyl dehydrogenase: lpdA (ACPF7I_04755), lpdA (ACPF7I_09430).
  Succinyl-CoA <=> Succinate. ATP + Succinate + CoA <=> ADP + Orthophosphate + Succinyl-CoA (R00405, EC 6.2.1.5). Catalysed by succinyl-CoA synthetase alpha subunit: sucD (ACPF7I_05470); succinyl-CoA synthetase beta subunit: sucC (ACPF7I_05465).
  Succinate <=> Fumarate. Quinone + Succinate <=> Hydroquinone + Fumarate (R02164, EC 1.3.5.1). Catalysed by succinate dehydrogenase iron-sulfur subunit: sdhB (ACPF7I_10975).
  Pyruvate => Oxaloacetate. ATP + Pyruvate + HCO3- <=> ADP + Orthophosphate + Oxaloacetate (R00344, EC 6.4.1.1). Catalysed by pyruvate carboxylase: pyc (ACPF7I_04860).

## Modules complete in this genome
  Citrate cycle, first carbon oxidation, oxaloacetate => 2-oxoglutarate (M00010)
  Citrate cycle, second carbon oxidation, 2-oxoglutarate => oxaloacetate (M00011)
